# Pinene, camphor and geraniol degradation - Providencia heimbachae
KEGG pathway phei00907
Organism: Providencia heimbachae (Prokaryotes > Bacteria > Enterobacteria > Providencia)
Genes are placed on KEGG's reference pathway by orthology. The organism may not use every step.
Class: Metabolism > Metabolism of terpenoids and polyketides

Reactions
* 7-Methyl-3-oxo-6-octenoyl-CoA => 5-Methylhex-4-enoyl-CoA. 7-Methyl-3-oxo-6-octenoyl-CoA + CoA <=> 5-Methylhex-4-enoyl-CoA + Acetyl-CoA (R08091, EC 2.3.1.16). Catalysed by acetyl-CoA acyltransferase: fadA (NCTC12003_00590), fadI (NCTC12003_01505).
* (2E)-5-Methylhexa-2,4-dienoyl-CoA => 3-Hydroxy-5-methylhex-4-enoyl-CoA. (2E)-5-Methylhexa-2,4-dienoyl-CoA + H2O <=> 3-Hydroxy-5-methylhex-4-enoyl-CoA (R08093, EC 4.2.1.17). Catalysed by enoyl-CoA hydratase: echA8_2 (NCTC12003_00250); 3-hydroxyacyl-CoA dehydrogenase / enoyl-CoA hydratase / 3-hydroxybutyryl-CoA epimerase: fadJ (NCTC12003_01506); 3-hydroxyacyl-CoA dehydrogenase / enoyl-CoA hydratase / 3-hydroxybutyryl-CoA epimerase / enoyl-CoA isomerase: fadB (NCTC12003_00591).
* 3-Hydroxy-5-methylhex-4-enoyl-CoA => 5-Methyl-3-oxo-4-hexenoyl-CoA. 3-Hydroxy-5-methylhex-4-enoyl-CoA + NAD+ <=> 5-Methyl-3-oxo-4-hexenoyl-CoA + NADH + H+ (R08094, EC 1.1.1.35). Catalysed by 3-hydroxyacyl-CoA dehydrogenase / enoyl-CoA hydratase / 3-hydroxybutyryl-CoA epimerase: fadJ; 3-hydroxyacyl-CoA dehydrogenase / enoyl-CoA hydratase / 3-hydroxybutyryl-CoA epimerase / enoyl-CoA isomerase: fadB.
* 5-Methyl-3-oxo-4-hexenoyl-CoA => 3-Methylcrotonyl-CoA. 5-Methyl-3-oxo-4-hexenoyl-CoA + CoA <=> 3-Methylcrotonyl-CoA + Acetyl-CoA (R08095, EC 2.3.1.16). Catalysed by acetyl-CoA acyltransferase: fadA, fadI.
* cis-2-Methyl-5-isopropylhexa-2,5-dienoyl-CoA => 3-Hydroxy-2,6-dimethyl-5-methylene-heptanoyl-CoA. cis-2-Methyl-5-isopropylhexa-2,5-dienoyl-CoA + H2O <=> 3-Hydroxy-2,6-dimethyl-5-methylene-heptanoyl-CoA (R06411, EC 4.2.1.17). Catalysed by enoyl-CoA hydratase: echA8_2; 3-hydroxyacyl-CoA dehydrogenase / enoyl-CoA hydratase / 3-hydroxybutyryl-CoA epimerase: fadJ; 3-hydroxyacyl-CoA dehydrogenase / enoyl-CoA hydratase / 3-hydroxybutyryl-CoA epimerase / enoyl-CoA isomerase: fadB.
* trans-2-Methyl-5-isopropylhexa-2,5-dienoyl-CoA => 3-Hydroxy-2,6-dimethyl-5-methylene-heptanoyl-CoA. trans-2-Methyl-5-isopropylhexa-2,5-dienoyl-CoA + H2O <=> 3-Hydroxy-2,6-dimethyl-5-methylene-heptanoyl-CoA (R06412, EC 4.2.1.17). Catalysed by enoyl-CoA hydratase: echA8_2; 3-hydroxyacyl-CoA dehydrogenase / enoyl-CoA hydratase / 3-hydroxybutyryl-CoA epimerase: fadJ; 3-hydroxyacyl-CoA dehydrogenase / enoyl-CoA hydratase / 3-hydroxybutyryl-CoA epimerase / enoyl-CoA isomerase: fadB.

Compounds on the reference map, across all species
Acetyl-CoA; 2-Methylpropanoyl-CoA; (+)-Camphor; (-)-Camphor; 3-(4-Methylpent-3-en-1-yl)pent-2-enedioyl-CoA; Geranial; Geraniol; Geranoyl-CoA; alpha-Pinene-oxide; 5-Oxo-1,2-campholide; (+)-Bornane-2,5-dione; 3-Methylcrotonyl-CoA; (+)-exo-5-Hydroxycamphor; (Z)-2-Methyl-5-isopropylhexa-2,5-dienal; 3-Hydroxy-3-(4-methylpent-3-en-1-yl)glutaryl-CoA; [(1R)-2,2,3-Trimethyl-5-oxocyclopent-3-enyl]acetyl-CoA; cis-Citral; (R)-(+)-Citronellal; beta-Citronellol; Nerol; alpha-Pinene; Pinocarvone; (S)-(-)-Citronellal; (-)-Citronellol; Myrtenol; Myrtenal; Myrtenic acid; Pinocarveol; trans-2-Methyl-5-isopropylhexa-2,5-dienal; trans-2-Methyl-5-isopropylhexa-2,5-dienoic acid; cis-2-Methyl-5-isopropylhexa-2,5-dienoic acid; trans-2-Methyl-5-isopropylhexa-2,5-dienoyl-CoA; cis-2-Methyl-5-isopropylhexa-2,5-dienoyl-CoA; 3-Hydroxy-2,6-dimethyl-5-methylene-heptanoyl-CoA; 2,6-Dimethyl-5-methylene-3-oxo-heptanoyl-CoA; 3-Isopropylbut-3-enoyl-CoA; 3-Isopropyl-3-butenoic acid; Geranic acid; Citronellate; Citronellyl-CoA; trans-Geranyl-CoA; 7-Methyl-3-oxo-6-octenoyl-CoA; (2E)-5-Methylhexa-2,4-dienoyl-CoA; 3-Hydroxy-5-methylhex-4-enoyl-CoA; 5-Methylhex-4-enoyl-CoA; 5-Methyl-3-oxo-4-hexenoyl-CoA; [(1R)-2,2,3-Trimethyl-5-oxocyclopent-3-enyl]acetate; Bornane-2,6-dione; [(2R)-3,3,4-Trimethyl-6-oxo-3,6-dihydro-1H-pyran-2-yl]acetyl-CoA; (+)-6-exo-Hydroxycamphor; (+)-6-endo-Hydroxycamphor; [(1S)-4-Hydroxy-2,2,3-trimethylcyclopent-3-enyl]acetate; (-)-Bornane-2,5-dione; (-)-5-Oxo-1,2-campholide; (-)-3-exo-Hydroxycamphor

Related pathways
* Valine, leucine and isoleucine degradation
